Pathway: Phenylalanine metabolism - Pseudomonas wadenswilerensis B21-022
KEGG pathway pwd00360
Organism: Pseudomonas wadenswilerensis B21-022
Projected from a reference pathway through KEGG orthologs, so not all of it need apply to this organism.
Only part of this genome's gene assignments is listed here.
Class: Metabolism > Amino acid metabolism

[Reactions]
- Phenylpyruvate <=> L-Phenylalanine. L-Phenylalanine + 2-Oxoglutarate <=> Phenylpyruvate + L-Glutamate (R00694, EC 2.6.1.9). Catalysed by histidinol-phosphate aminotransferase: hisC (LOY45_04865).
- L-Phenylalanine => 2-Phenylacetamide. L-Phenylalanine + Oxygen <=> 2-Phenylacetamide + CO2 (R00698, EC 1.11.1.21). Catalysed by catalase-peroxidase: katG (LOY45_15910).
